Styrene degradation - Flagellimonas oceani
KEGG pathway mut00643
Organism: Flagellimonas oceani (Prokaryotes > Bacteria > Bacteroidota > Flagellimonas)
The steps and any description are KEGG's general ones. This genome's genes are matched to them by orthology.
Class: Metabolism > Xenobiotics biodegradation and metabolism

Reactions
Homogentisate => 4-Maleylacetoacetate. Homogentisate + Oxygen <=> 4-Maleylacetoacetate (R02519, EC 1.13.11.5). Catalysed by homogentisate 1,2-dioxygenase: GVT53_20565.
4-Fumarylacetoacetate => Fumarate + Acetoacetate. Acetoacetate + Fumarate <=> 4-Fumarylacetoacetate + H2O (R01364, EC 3.7.1.2). Catalysed by fumarylacetoacetase: fahA (GVT53_20560).
Acrylamide => Acrylic acid. Acrylic acid + Ammonia <=> Acrylamide + H2O (R05551, EC 3.5.1.4). Catalysed by amidase: GVT53_01950.
2-Phenylacetamide => Phenylacetic acid. 2-Phenylacetamide + H2O <=> Phenylacetic acid + Ammonia (R02540, EC 3.5.1.4). Catalysed by amidase: GVT53_01950.
